Organism: Amycolatopsis dendrobii. Proteins placed by automatic annotation (unreviewed entries).

Sub-pathway: AMP from ADP
Step 1 of 1: adenylate kinase (EC 2.7.4.3). Genes: adk (H4281_32405, A0A7W3ZEB5)
  AMP + ATP = 2 ADP [RHEA:12973]

Sub-pathway: AMP from adenine
Step 1 of 1: adenine phosphoribosyltransferase (EC 2.4.2.7). Genes: apt (H4281_00145, A0A7W3VR28)
  AMP + diphosphate = 5-phospho-alpha-D-ribose 1-diphosphate + adenine [RHEA:16609]

Pathway: AMP biosynthesis via salvage pathway (purine metabolism) in Amycolatopsis dendrobii.
